Organism: Allium sativum
Source: MapMan bin assignment (PLAZA 5.0)

Genes assigned to this bin (1):
- Asa3G00168

MapMan bin: Enzyme classification > EC_1 oxidoreductases > EC_1.18 oxidoreductase acting on iron-sulfur protein as donor
Identifier: 50.1.17
Parent bin: Enzyme classification > EC_1 oxidoreductases
